O-Antigen repeat unit biosynthesis - Lactobacillus sp. wkB8
KEGG pathway law00542
Organism: Lactobacillus sp. wkB8 (Prokaryotes > Bacteria > Bacilli > Lactobacillus)
Genes are placed on KEGG's reference pathway by orthology. The organism may not use every step.
Only part of this genome's gene assignments is listed here.
Class: Metabolism > Glycan biosynthesis and metabolism

Genes
LACWKB8_0654: Undecaprenyl-phosphate N-acetylglucosaminyl 1-phosphate transferase [K02851; EC 2.7.8.33, 2.7.8.35]
